LPS core biosynthesis in Ectopseudomonas toyotomiensis

Class: Bacterial outer membrane biogenesis. Proteins placed by automatic annotation (unreviewed entries).

Member: D-glycero-beta-D-manno-heptose-7-phosphate kinase (EC 2.7.1.167); D-glycero-beta-D-manno-heptose 1-phosphate adenylyltransferase (EC 2.7.7.70). Genes: hldE (SAMN05216177_102414, A0A1I5PPY0)
  D-glycero-beta-D-manno-heptose 7-phosphate + ATP = D-glycero-beta-D-manno-heptose 1,7-bisphosphate + ADP + H(+) [RHEA:27473]
  D-glycero-beta-D-manno-heptose 1-phosphate + ATP + H(+) = ADP-D-glycero-beta-D-manno-heptose + diphosphate [RHEA:27465]
Member: lipid IVA 3-deoxy-D-manno-octulosonic acid transferase (EC 2.4.99.12). Genes: SAMN05216177_102429 (A0A1I5PRA3)
  lipid IVA (E. coli) + CMP-3-deoxy-beta-D-manno-octulosonate = alpha-Kdo-(2->6)-lipid IVA (E. coli) + CMP + H(+) [RHEA:28066]
Other members. Genes: SAMN05216177_102399 (A0A1I5PPF7)
